Isoprenoid biosynthesis in Shigella flexneri 2a 301

Genome GCF_000006925.2 (Gammaproteobacteria); 13 of 18 orthologous groups present.

- GlpA, Glycerol-3-phosphate dehydrogenase (COG0578; EC 1.1.5.3): SF2323 (NP_708131.2, 542 aa), SF3448 (NP_709201.3, 506 aa)
- GpsA, Glycerol-3-phosphate dehydrogenase (COG0240; EC 1.1.1.94): SF3647 (NP_709387.1, 339 aa)
- DAK1, Dihydroxyacetone kinase (COG2376; EC 2.7.1.29;EC 2.7.1.121): SF1202 (NP_707108.2, 210 aa), SF1203 (NP_707109.2, 366 aa)
- GldA, Glycerol dehydrogenase (COG0371; EC 1.1.1.6): SF0514 (NP_706455.1, 362 aa)
- Idi, Isopentenyldiphosphate isomerase (COG1443; EC 5.3.3.2): SF2375 (NP_708181.1, 180 aa), SF2875 (NP_708654.1, 182 aa)
- LldD, Isopentenyl-diphosphate delta-isomerase (COG1304; EC 5.3.3.2): SF3644 (NP_709384.1, 396 aa)
- Dxr, 1-deoxy-D-xylulose 5-phosphate reductoisomerase (COG0743; EC 1.1.1.267): SF0163 (NP_706118.1, 398 aa)
- IspA, Geranylgeranyl pyrophosphate synthase (COG0142; EC 2.5.1.10): SF0358 (NP_706309.1, 299 aa), SF3227 (NP_708986.1, 323 aa)
- IspD, 2-C-methyl-D-erythritol 4-phosphate cytidylyltransferase (COG1211; EC 2.7.7.60): SF2770 (NP_708552.1, 236 aa)
- IspE, 4-diphosphocytidyl-2-C-methyl-D-erythritol 2-phosphate synthase (COG1947; EC 2.7.1.148): SF1211 (NP_707117.1, 283 aa)
- IspF, 2-C-methyl-D-erythritol 2,4-cyclodiphosphate synthase (COG0245; EC 4.6.1.12): SF2769 (NP_708551.1, 159 aa)
- IspG, 4-hydroxy-3-methylbut-2-enyl diphosphate synthase IspG/GcpE (COG0821; EC 1.17.7.1;EC 1.17.7.3): SF2561 (NP_708354.1, 375 aa)
- IspH, 4-Hydroxy-3-methylbut-2-enyl diphosphate reductase IspH (COG0761; EC 1.17.7.4): SF0026 (NP_705985.2, 316 aa)
Not found in this genome: PksG (COG3425), HMG1 (COG1257), ERG12 (COG1577), ERG8 (COG3890), MVD1 (COG3407)
